Protein glycosylation in Saccoglossus kowalevskii

Class: Protein modification. Proteins placed by automatic annotation (unreviewed entries).

Other members. Genes: D1LX03, A0A1C9TA72, Sakowv30026278mg (A0A1L7H7F7)
